venlafaxine pharmacokinetics pathway
Chinchilla lanigera, Rat Genome Database Pathway Ontology annotations

The pathway of processing - absorption, distribution, metabolism or elimination - of venlafaxine. Genetic variations can result in changes in the availability of the drug.

Identifier: PW:0002474
Parent terms: is a venlafaxine drug pathway
Evidence codes: ISO sequence orthology

Genes annotated directly (3):
- Abcb1 (ATP binding cassette subfamily B member 1): ISO from SMPDB
- Slc6a4 (solute carrier family 6 member 4): ISO from SMPDB
- Slc6a2 (solute carrier family 6 member 2): ISO from SMPDB
